Folate biosynthesis in Natrarchaeobaculum aegyptiacum JWNM-HA 15

Genome GCF_002156705.1 (Euryarchaeota); 5 of 9 orthologous groups present.

- FolE2, GTP cyclohydrolase II (COG1469; EC 3.5.4.16): B1756_RS12655 (WP_086888870.1, 311 aa)
- NIF3, GTP cyclohydrolase II (COG0327; EC 3.5.4.16): B1756_RS12165 (WP_086888784.1, 258 aa)
- FolP, Dihydropteroate synthase (COG0294; EC 2.5.1.15): B1756_RS00015 (WP_086886685.1, 414 aa), B1756_RS14695 (WP_086889221.1, 837 aa), B1756_RS16595 (WP_086889560.1, 810 aa)
- FolC, Folylpolyglutamate synthase/Dihydrofolate synthase (COG0285; EC 6.3.2.12;EC 6.3.2.17): B1756_RS14695 (WP_086889221.1, 837 aa), B1756_RS16595 (WP_086889560.1, 810 aa)
- FolA, Dihydrofolate reductase (COG0262; EC 1.5.1.3): B1756_RS18105 (WP_086889821.1, 185 aa)
Not found in this genome: FolE (COG0302), PhoA (COG1785), FolB (COG1539), FolK (COG0801)
